A KEGG organism pathway
Organism: Eumetopias jubatus (Steller sea lion) (Eukaryotes > Animals > Mammals > Carnivora)
Projected from a reference pathway through KEGG orthologs, so not all of it need apply to this organism.

Interactions and regulation (reference wiring, genes placed by orthology)
  Key: -> activation, -| inhibition, => induced expression, =| repressed expression, --- binding, -+- dissociation, ..> indirect effect, -/- lost interaction, ... state change.
  TWF2 -> MYD88
  TLR2/TLR4 -> MYD88
  HGF -> MET
  ITGAL/ITGB2 --- ICAM1
  CD40LG --- CD40

Genes
  TNF (114222242): tumor necrosis factor [K03156]
  CD40 (114223210): tumor necrosis factor receptor superfamily member 5 isoform X1 [K03160]
  CD40LG (114201455): CD40 ligand [K03161]
  IL1B (114223431): interleukin-1 beta [K04519]
  LRP1 (114214891): prolow-density lipoprotein receptor-related protein 1 [K04550]
  COMP (114196420): cartilage oligomeric matrix protein [K04659]
  THBS3 (114198631): thrombospondin-3 [K04659]
  THBS2 (114209289): thrombospondin-2 [K04659]
  THBS4 (114217613): thrombospondin-4 [K04659]
  IFNG (114214991): interferon gamma [K04687]
  MYD88 (114212285): myeloid differentiation primary response protein MyD88 isoform X1 [K04729]
  MET (114210625): hepatocyte growth factor receptor [K05099; EC 2.7.10.1]
  IL6 (114221211): interleukin-6 isoform X1 [K05405]
  IL12A (114209150): interleukin-12 subunit alpha [K05406]
  CSF3 (114198389): granulocyte colony-stimulating factor [K05423]
  IL10 (114221910): interleukin-10 [K05443]
  HGF (114221299): hepatocyte growth factor isoform X1 [K05460]
  IL18 (114211321): interleukin 18 [K05482]
  ITGAL (114214543): integrin alpha-L isoform X1 [K05718]
  SDC1 (114205777): syndecan-1 isoform X1 [K06257]
  CD36 (114221839): platelet glycoprotein 4 [K06259]
  ITGB2 (114226448): LOW QUALITY PROTEIN: integrin beta-2 [K06464]
  PECAM1 (114196755): platelet endothelial cell adhesion molecule isoform X1 [K06471]
  ICAM1 (114197761): intercellular adhesion molecule 1 [K06490]
  SELE (114223932): E-selectin [K06494]
  SELP (114223946): P-selectin isoform X1 [K06496]
  CD81 (114220238): CD81 antigen [K06508]
  VCAM1 (114207980): vascular cell adhesion protein 1 [K06527]
  KLRB1 (114221597): killer cell lectin-like receptor subfamily B member 1 [K06543]
  ACKR1 (114199176): atypical chemokine receptor 1 [K06574]
  GYPA (114208170): uncharacterized protein LOC114208170 [K06575]
  GYPC (114207277): glycophorin-C [K06576]
  KLRK1 (114221744): NKG2-D type II integral membrane protein isoform X1 [K06728]
  CXCL8 (114206856): interleukin-8 [K10030]
  TLR2 (114210089): toll-like receptor 2 [K10159]
  TLR4 (114212737): toll-like receptor 4 isoform X1 [K10160]
  TWF2 (114224948): toll-like receptor 9 isoform X1 [K10161]
  TGFB1 (114202548): transforming growth factor beta-1 proprotein isoform X1 [K13375]
  TGFB2 (114210508): transforming growth factor beta-2 proprotein isoform X1 [K13376]
  TGFB3 (114207516): transforming growth factor beta-3 proprotein isoform X1 [K13377]
  114215534: hemoglobin subunit alpha-1 [K13822]
  114215539: hemoglobin subunit alpha [K13822]
  114204246: hemoglobin subunit beta [K13823]
  114204247: hemoglobin subunit beta [K13823]
  114218757: hemoglobin subunit beta-like [K13823]
  114213888: C-C motif chemokine 2 [K14624]
  SDC2 (114216097): syndecan-2 [K16336]
  THBS1 (114221286): thrombospondin-1 [K16857]
  114221736: killer cell lectin-like receptor subfamily A [K23459]

This pathway is Malaria - Eumetopias jubatus (Steller sea lion).
KEGG pathway eju05144
Class: Human Diseases > Infectious disease: parasitic
